MapMan bin: Amino acid metabolism > shikimate group amino acid biosynthesis > shikimate pathway > 3-dehydroquinate dehydratase and shikimate dehydrogenase
Species: Manihot esculenta
Database: MapMan bin assignment (MapMan store resource 540)
Identifier: 4.5.1.3
Parent bin: Amino acid metabolism > shikimate group amino acid biosynthesis > shikimate pathway

Genes assigned to this bin (5):
LOC110628316, LOC110622122, LOC110614361, LOC110622389, LOC110623519
